Tetrahydrofolylpolyglutamate biosynthesis in Fonsecaea pedrosoi CBS 271.37

Class: Cofactor biosynthesis. Proteins placed by automatic annotation (unreviewed entries).

Member: tetrahydrofolate synthase (EC 6.3.2.17). Genes: Z517_03487 (A0A0D2FC79), Z517_09033 (A0A0D2GW71)
  (6S)-5,6,7,8-tetrahydrofolyl-(gamma-L-Glu)(n) + L-glutamate + ATP = (6S)-5,6,7,8-tetrahydrofolyl-(gamma-L-Glu)(n+1) + ADP + phosphate + H(+) [RHEA:10580]
Other members. Genes: Z517_01218 (A0A0D2E6T7)
